Organism: Canis familiaris

Inferred computationally, by protein orthology, from the curated human pathway; names of forms and residue numbers follow that pathway's proteins.

Steps, following the curated links (steps without a link are placed after those that make their inputs):

1. Formation of Cyclin E:Cdk2 complexes
Inputs: CDK2 + CCNE
Outputs: CCNE:CDK2
Location: cytosol
Where:
  CCNE = any of CCNE1, CCNE2
  CCNE:CDK2 = complex of CDK2, CCNE
Evidence (PubMed): 7799941
Next: step 2

2. Translocation of Cyclin E:Cdk2 complex to the nucleus
Inputs: CCNE:CDK2 [cytosol]
Outputs: CCNE:CDK2 [nucleoplasm]
Evidence (PubMed): 11907280
Next: step 7, step 3

3. Phosphorylation of Cyclin E:CDK2 complexes by WEE1
Inputs: ATP + CCNE:CDK2
Outputs: ADP + Cyclin E:p-CDK2
Location: nucleoplasm
Enzyme or catalyst: WEE1, protein tyrosine kinase activity (EC 2.7.10.2)
Activators (+): CABLES1
Where:
  Cyclin E:p-CDK2 = complex of p-CDK2, Cyclin E
  p-CDK2: with phosphorylated residue
  Cyclin E = any of CCNE1, CCNE2
Evidence (PubMed): 11585773, 7743995
Next: step 4

4. Dephosphorylation of Cyclin E:Cdk2 complexes by Cdc25A
Inputs: H2O + Cyclin E:p-CDK2
Outputs: Pi + CCNE:CDK2
Location: nucleoplasm
Enzyme or catalyst: CDC25A, phosphoprotein phosphatase activity (EC 3.1.3.55)
Evidence (PubMed): 10454565
Next: Phosphorylation of proteins involved in G1/S transition by active Cyclin E:Cdk2 complexes, step 7

5. Translocation of p21 to the nucleus
Inputs: CDKN1A [cytosol]
Outputs: CDKN1A [nucleoplasm]
Evidence (PubMed): 9632134
Next: step 7
Leads on, in another pathway, to: Inactivation of Cyclin A:Cdk2 complexes by p27/p21

6. Translocation of p27 to the nucleoplasm
Inputs: CDKN1B [cytosol]
Outputs: CDKN1B [nucleoplasm]
Evidence (PubMed): 9632134
Next: step 7
Leads on, in another pathway, to: Inactivation of Cyclin A:Cdk2 complexes by p27/p21

7. Inactivation of Cyclin E:Cdk2 complexes by p27/p21
Inputs: p21,p27 + CCNE:CDK2
Outputs: Cyclin E:CDK2:CDKN1A,CDKN1B
Location: nucleoplasm
Enzyme or catalyst: p21,p27, cyclin-dependent protein serine/threonine kinase inhibitor activity
Where:
  p21,p27 = any of CDKN1A, CDKN1B
  Cyclin E:CDK2:CDKN1A,CDKN1B = complex of p21,p27, CCNE:CDK2
Evidence (PubMed): 10323868, 16262255, 8242751, 16600864
Leads on, in another pathway, to: Cyclin E/A:Cdk2-mediated phosphorylation of p27/p21

8. Association of Rb with Cyclin E:Cdk2 complexes
Inputs: Cyclin E:p-T160-CDK2 + p-S230-RB1
Outputs: CCNE:p-T160-CDK2:hypophosphorylated RB1
Location: nucleoplasm
Where:
  Cyclin E:p-T160-CDK2 = complex of phospho-CDK2, Cyclin E
  phospho-CDK2: with O-phospho-L-threonine at 160
  p-S230-RB1: with O-phospho-L-serine at 230
  CCNE:p-T160-CDK2:hypophosphorylated RB1 = complex of Cyclin E:p-T160-CDK2, p-S230-RB1
Evidence (PubMed): 9482921, 9891042
Follows, from another pathway: Cyclin D:CDK4/6 phosphorylates RB1 and prevents RB1 binding to E2F1/2/3:DP1/2 complexes
Leads on, in another pathway, to: Cyclin E:CDK2-mediated phosphorylation of RB1

Participating genes (sub-pathways included) (49): A0A8I3NUE4, A0A8I3P1G9, A0A8I3P6M7, A0A8I3PFZ3, A0A8I3PJW0, ADRM1, CABLES1, CCNA1, CCNA2, CCNE1, CCNE2, CDC25A, CDK2, CDKN1A, CDKN1B, CKS1B, CUL1, LOC100686569, PSMA1, PSMA2, PSMA3, PSMA4, PSMA5, PSMA7, PSMB1, PSMB2, PSMB3, PSMB5, PSMB6, PSMB7, PSMC1, PSMC2, PSMC3, PSMC4, PSMC5, PSMC6, PSMD1, PSMD11, PSMD12, PSMD13, PSMD2, PSMD3, PSMD6, PSMD7, PSMD8, RB1, RPS27A, UBA52, WEE1

Name of the pathway: Cyclin E associated events during G1/S transition
Reactome R-CFA-69202

Part of: G1/S Transition
Sub-pathways:
- Phosphorylation of proteins involved in G1/S transition by active Cyclin E:Cdk2 complexes
- SCF(Skp2)-mediated degradation of p27/p21